Organism: Angomonas deanei. Proteins placed by automatic annotation (unreviewed entries).

Sub-pathway: L-homoserine from L-aspartate
Step 3 of 3: homoserine dehydrogenase (EC 1.1.1.3). Genes: ADEAN_000116800 (A0A7G2C2G9)
  L-homoserine + NADP(+) = L-aspartate 4-semialdehyde + NADPH + H(+) [RHEA:15761]

Sub-pathway: L-methionine from L-homocysteine (MetH route)
Step 1 of 1: methionine synthase (EC 2.1.1.13). Genes: ADEAN_000971300 (S9U2J8)
  (6S)-5-methyl-5,6,7,8-tetrahydrofolate + L-homocysteine = (6S)-5,6,7,8-tetrahydrofolate + L-methionine [RHEA:11172]

Not placed at a step:
Other members. Genes: ADEAN_000311200 (U5KL59)

Pathway: L-methionine biosynthesis via de novo pathway (amino-acid biosynthesis) in Angomonas deanei.
